Upstream protein: Plcg1
Organism: Mus musculus (translated from human by orthology)
Modification: phosphorylation
Evidence: text mining, prediction, high-throughput screens or automatic expansion of pathway diagrams; not curated as such by hand; the effect may be indirect
Protein name: 1-phosphatidylinositol 4,5-bisphosphate phosphodiesterase gamma-1

Proteins and sites reported downstream:
1. Abl1: Tyr393 [NCI-PID; PMID 12652307]
2. Camk2a: Thr286 [NCI-PID; PMID 12367511]
3. Lat: Tyr136 [REACH; PMID 25870599]
4. Plcg1: Tyr472 [Reactome]; Tyr771 [Reactome]; Tyr783 [REACH, Reactome; PMID 19379731]; Tyr1253 [Reactome]
5. Stat3: Tyr704 [REACH; PMID 29464031]; Tyr705 [REACH; PMID 29464031]
6. Stat5a: Tyr694 [NCI-PID; PMID 15702476]